Styrene degradation - Thalassovita gelatinovora
KEGG pathway tgl00643
Organism: Thalassovita gelatinovora (Prokaryotes > Bacteria > Alphaproteobacteria > Thalassovita)
Derived from the reference map by orthology, which does not show that the pathway is active here.
Class: Metabolism > Xenobiotics biodegradation and metabolism

Reactions
- Homogentisate => 4-Maleylacetoacetate. Homogentisate + Oxygen <=> 4-Maleylacetoacetate (R02519, EC 1.13.11.5). Catalysed by homogentisate 1,2-dioxygenase: HFZ77_08930.
- 4-Maleylacetoacetate <=> 4-Fumarylacetoacetate (R03181, EC 5.2.1.2). Catalysed by maleylacetoacetate isomerase: maiA (HFZ77_13855), HFZ77_16590.
- 4-Fumarylacetoacetate => Fumarate + Acetoacetate. Acetoacetate + Fumarate <=> 4-Fumarylacetoacetate + H2O (R01364, EC 3.7.1.2). Catalysed by fumarylacetoacetase: fahA (HFZ77_08925).
- Acrylonitrile => Acrylamide. Acrylamide <=> Acrylonitrile + H2O (R05379, EC 4.2.1.84). Catalysed by nitrile hydratase subunit alpha: nthA (HFZ77_16890); nitrile hydratase subunit beta: nthB (HFZ77_16885).
- Acrylamide => Acrylic acid. Acrylic acid + Ammonia <=> Acrylamide + H2O (R05551, EC 3.5.1.4). Catalysed by amidase: HFZ77_03920, HFZ77_08170, HFZ77_09580, HFZ77_16775.
- Phenylacetonitrile => 2-Phenylacetamide. Phenylacetonitrile + H2O <=> 2-Phenylacetamide (R07854, EC 4.2.1.84). Catalysed by nitrile hydratase subunit alpha: nthA; nitrile hydratase subunit beta: nthB.
- 2-Phenylacetamide => Phenylacetic acid. 2-Phenylacetamide + H2O <=> Phenylacetic acid + Ammonia (R02540, EC 3.5.1.4). Catalysed by amidase: HFZ77_03920, HFZ77_08170, HFZ77_09580, HFZ77_16775.
